# Bacterial secretion system - Candidatus Cloacimonas acidaminovorans
KEGG pathway caci03070
Organism: Candidatus Cloacimonas acidaminovorans (Prokaryotes > Bacteria > Cloacimonadota > Cloacimonas)
Genes are placed on KEGG's reference pathway by orthology. The organism may not use every step.
Class: Environmental Information Processing > Membrane transport

[Genes]
* hypothetical protein (CLOAM0087): putative signal peptide [K12340]
* secD (CLOAM1010): protein-export membrane protein secD, accessory membrane protein [K03072]
* secF (CLOAM1009): protein-export membrane protein secF, accessory membrane protein [K03074]
* secE (CLOAM0462): Preprotein translocase subunit SecE [K03073]
* secG (CLOAM1170): protein-export membrane protein secG, essential membrane protein [K03075]
* secY (CLOAM1120): preprotein translocase secY subunit, essential membrane protein [K03076]
* yajC (CLOAM0006): Preprotein translocase subunit YajC [K03210]
* CLOAM0544: Preprotein translocase subunit YidC (modular protein) [K03217]
* secA (CLOAM1732): preprotein translocase secA subunit, essential ATPase protein [K03070; EC 7.4.2.8]
* ftsY (CLOAM0799): Cell division protein FtsY [K03110]
* ffh (CLOAM1602): Signal Recognition Particle (SRP) component with 4.5S RNA (ffs) [K03106; EC 3.6.5.4]
